Organism: Stachybotrys elegans. Proteins placed by automatic annotation (unreviewed entries).

Sub-pathway: phosphatidylethanolamine from CDP-diacylglycerol
Step 1 of 2: CDP-diacylglycerol--serine O-phosphatidyltransferase (EC 2.7.8.8). Genes: B0I35DRAFT_175368 (A0A8K0WVJ3)
  a CDP-1,2-diacyl-sn-glycerol + L-serine = a 1,2-diacyl-sn-glycero-3-phospho-L-serine + CMP + H(+) [RHEA:16913]
Step 2 of 2: phosphatidylserine decarboxylase (EC 4.1.1.65). Genes: PSD2 (B0I35DRAFT_347052, A0A8K0T554), PSD1 (B0I35DRAFT_412393, A0A8K0WLN4)
  a 1,2-diacyl-sn-glycero-3-phospho-L-serine + H(+) = a 1,2-diacyl-sn-glycero-3-phosphoethanolamine + CO2 [RHEA:20828]

Not placed at a step:
Other members. Genes: B0I35DRAFT_405065 (A0A8K0T397), B0I35DRAFT_444747 (A0A8K0WK06)

Pathway: phosphatidylethanolamine biosynthesis (phospholipid metabolism) in Stachybotrys elegans.
